RNA biosynthesis > transcriptional regulation > C2C2 transcription factor superfamily > transcription factor (DOF)
Lolium perenne, MapMan bin assignment (PLAZA 5.0)

Identifier: 15.5.1.5
Parent bin: RNA biosynthesis > transcriptional regulation > C2C2 transcription factor superfamily

Genes assigned to this bin (25):
- V3.Lp_chr6_0G10288
- V3.Lp_chr2_0G24504
- V3.Lp_chr6_0G13364
- V3.Lp_chr4_0G2472
- V3.Lp_chr2_0G19400
- V3.Lp_chr2_0G3054
- V3.Lp_chr5_0G15016
- V3.Lp_chr6_0G14282
- V3.Lp_chr3_0G14688
- V3.Lp_chr2_0G24498
- V3.Lp_chr3_0G10138
- V3.Lp_chr4_0G25560
- V3.Lp_chr3_0G26200
- V3.Lp_chr5_0G9388
- V3.Lp_chr4_0G19064
- V3.Lp_chr1_0G986
- V3.Lp_chr3_0G26166
- V3.Lp_chr1_0G9222
- V3.Lp_chr4_0G9724
- V3.Lp_chr4_0G16752
- V3.Lp_chr4_0G4914
- V3.Lp_chr6_0G14870
- V3.Lp_chr3_0G8310
- V3.Lp_chr3_0G16886
- V3.Lp_chr3_0G20336
